Pathway: Peptidoglycan biosynthesis - Mycolicibacter sinensis
KEGG pathway mjd00550
Organism: Mycolicibacter sinensis (Prokaryotes > Bacteria > Actinomycetota > Mycolicibacter)
Genes are placed on KEGG's reference pathway by orthology. The organism may not use every step.
Class: Metabolism > Glycan biosynthesis and metabolism

Peptidoglycan is a macromolecule made of long aminosugar strands cross-linked by short peptides. It forms the cell wall in bacteria surrounding the cytoplasmic membrane. The glycan strands are typically comprised of repeating N-acetylglucosamine (GlcNAc) and N-acetylmuramic acid (MurNAc) disaccharides. Each MurNAc is linked to a peptide of three to five amino acid residues. Disaccharide subunits are first assembled on the cytoplasmic side of the bacterial membrane on a polyisoprenoid anchor (lipid I and II). Polymerization of disaccharide subunits by transglycosylases and cross-linking of glycan strands by transpeptidases occur on the other side of the membrane. Bacterial cell wall biosynthesis inhibitors form a major class of antibiotics.

Reactions:
* UDP-N-acetyl-alpha-D-glucosamine => UDP-N-acetyl-3-(1-carboxyvinyl)-D-glucosamine. Phosphoenolpyruvate + UDP-N-acetyl-alpha-D-glucosamine <=> UDP-N-acetyl-3-(1-carboxyvinyl)-D-glucosamine + Orthophosphate (R00660, EC 2.5.1.7). Catalysed by UDP-N-acetylglucosamine 1-carboxyvinyltransferase: murA (JDM601_1313).
* UDP-N-acetyl-3-(1-carboxyvinyl)-D-glucosamine => UDP-N-acetylmuramate. UDP-N-acetylmuramate + NAD+ <=> UDP-N-acetyl-3-(1-carboxyvinyl)-D-glucosamine + NADH + H+ (R03191, EC 1.3.1.98). Catalysed by UDP-N-acetylmuramate dehydrogenase: murB (JDM601_0471).
* UDP-N-acetylmuramate => UDP-N-acetylmuramoyl-L-alanine. ATP + UDP-N-acetylmuramate + L-Alanine <=> ADP + Orthophosphate + UDP-N-acetylmuramoyl-L-alanine (R03193, EC 6.3.2.8). Catalysed by UDP-N-acetylmuramate--alanine ligase: murC (JDM601_1744).
* UDP-N-acetylmuramoyl-L-alanine => UDP-N-acetylmuramoyl-L-alanyl-D-glutamate. ATP + UDP-N-acetylmuramoyl-L-alanine + D-Glutamate <=> ADP + Orthophosphate + UDP-N-acetylmuramoyl-L-alanyl-D-glutamate (R02783, EC 6.3.2.9). Catalysed by UDP-N-acetylmuramoylalanine--D-glutamate ligase: murD (JDM601_1741).
* UDP-N-acetylmuramoyl-L-alanyl-gamma-D-glutamyl-L-lysine + D-Alanyl-D-alanine => UDPMurNAc(oyl-L-Ala-D-gamma-Glu-L-Lys-D-Ala-D-Ala). ATP + UDP-N-acetylmuramoyl-L-alanyl-gamma-D-glutamyl-L-lysine + D-Alanyl-D-alanine <=> ADP + Orthophosphate + UDPMurNAc(oyl-L-Ala-D-gamma-Glu-L-Lys-D-Ala-D-Ala) (R04573, EC 6.3.2.10). Catalysed by UDP-N-acetylmuramoyl-tripeptide--D-alanyl-D-alanine ligase: murF (JDM601_1739).
* UDPMurNAc(oyl-L-Ala-D-gamma-Glu-L-Lys-D-Ala-D-Ala) + di-trans,poly-cis-Undecaprenyl phosphate => MurAc(oyl-L-Ala-D-gamma-Glu-L-Lys-D-Ala-D-Ala)-diphospho-undecaprenol. UDPMurNAc(oyl-L-Ala-D-gamma-Glu-L-Lys-D-Ala-D-Ala) + di-trans,poly-cis-Undecaprenyl phosphate <=> UMP + MurAc(oyl-L-Ala-D-gamma-Glu-L-Lys-D-Ala-D-Ala)-diphospho-undecaprenol (R05629, EC 2.7.8.13). Catalysed by phospho-N-acetylmuramoyl-pentapeptide-transferase: mraY (JDM601_1740).
* MurAc(oyl-L-Ala-D-gamma-Glu-L-Lys-D-Ala-D-Ala)-diphospho-undecaprenol => Undecaprenyl-diphospho-N-acetylmuramoyl-(N-acetylglucosamine)-L-alanyl-gamma-D-glutamyl-L-lysyl-D-alanyl-D-alanine. MurAc(oyl-L-Ala-D-gamma-Glu-L-Lys-D-Ala-D-Ala)-diphospho-undecaprenol + UDP-N-acetyl-alpha-D-glucosamine <=> Undecaprenyl-diphospho-N-acetylmuramoyl-(N-acetylglucosamine)-L-alanyl-gamma-D-glutamyl-L-lysyl-D-alanyl-D-alanine + UDP (R05662, EC 2.4.1.227). Catalysed by UDP-N-acetylglucosamine--N-acetylmuramyl-(pentapeptide) pyrophosphoryl-undecaprenol N-acetylglucosamine transferase: murG (JDM601_1743).
* Undecaprenyl-diphospho-N-acetylmuramoyl-(N-acetylglucosamine)-L-alanyl-gamma-D-glutamyl-L-lysyl-D-alanyl-D-alanine => Undecaprenyl-diphospho-N-acetylmuramoyl-(N-acetylglucosamine)-L-alanyl-D-isoglutaminyl-L-lysyl-D-alanyl-D-alanine. ATP + Undecaprenyl-diphospho-N-acetylmuramoyl-(N-acetylglucosamine)-L-alanyl-gamma-D-glutamyl-L-lysyl-D-alanyl-D-alanine + Ammonia <=> ADP + Orthophosphate + Undecaprenyl-diphospho-N-acetylmuramoyl-(N-acetylglucosamine)-L-alanyl-D-isoglutaminyl-L-lysyl-D-alanyl-D-alanine (R05030, EC 6.3.5.13). Catalysed by lipid II isoglutaminyl synthase (glutamine-hydrolysing): cobQ2 (JDM601_3996); lipid II isoglutaminyl synthase (glutamine-hydrolysing): JDM601_3995.
* UDP-N-acetylmuramoyl-L-alanyl-D-glutamate => UDP-N-acetylmuramoyl-L-alanyl-gamma-D-glutamyl-meso-2,6-diaminopimelate. ATP + UDP-N-acetylmuramoyl-L-alanyl-D-glutamate + meso-2,6-Diaminoheptanedioate <=> ADP + Orthophosphate + UDP-N-acetylmuramoyl-L-alanyl-gamma-D-glutamyl-meso-2,6-diaminopimelate (R02788, EC 6.3.2.13). Catalysed by UDP-N-acetylmuramoyl-L-alanyl-D-glutamate--2,6-diaminopimelate ligase: murE (JDM601_1738).
* UDP-N-acetylmuramoyl-L-alanyl-gamma-D-glutamyl-meso-2,6-diaminopimelate + D-Alanyl-D-alanine => UDP-N-acetylmuramoyl-L-alanyl-D-glutamyl-6-carboxy-L-lysyl-D-alanyl-D-alanine. ATP + UDP-N-acetylmuramoyl-L-alanyl-gamma-D-glutamyl-meso-2,6-diaminopimelate + D-Alanyl-D-alanine <=> ADP + Orthophosphate + UDP-N-acetylmuramoyl-L-alanyl-D-glutamyl-6-carboxy-L-lysyl-D-alanyl-D-alanine (R04617, EC 6.3.2.10). Catalysed by UDP-N-acetylmuramoyl-tripeptide--D-alanyl-D-alanine ligase: murF.
* UDP-N-acetylmuramoyl-L-alanyl-D-glutamyl-6-carboxy-L-lysyl-D-alanyl-D-alanine + di-trans,poly-cis-Undecaprenyl phosphate => Undecaprenyl-diphospho-N-acetylmuramoyl-L-alanyl-D-glutamyl-meso-2,6-diaminopimeloyl-D-alanyl-D-alanine. UDP-N-acetylmuramoyl-L-alanyl-D-glutamyl-6-carboxy-L-lysyl-D-alanyl-D-alanine + di-trans,poly-cis-Undecaprenyl phosphate <=> UMP + Undecaprenyl-diphospho-N-acetylmuramoyl-L-alanyl-D-glutamyl-meso-2,6-diaminopimeloyl-D-alanyl-D-alanine (R05630, EC 2.7.8.13). Catalysed by phospho-N-acetylmuramoyl-pentapeptide-transferase: mraY.
* Undecaprenyl-diphospho-N-acetylmuramoyl-L-alanyl-D-glutamyl-meso-2,6-diaminopimeloyl-D-alanyl-D-alanine => Undecaprenyl-diphospho-N-acetylmuramoyl-(N-acetylglucosamine)-L-alanyl-D-glutamyl-meso-2,6-diaminopimeloyl-D-alanyl-D-alanine. Undecaprenyl-diphospho-N-acetylmuramoyl-L-alanyl-D-glutamyl-meso-2,6-diaminopimeloyl-D-alanyl-D-alanine + UDP-N-acetyl-alpha-D-glucosamine <=> Undecaprenyl-diphospho-N-acetylmuramoyl-(N-acetylglucosamine)-L-alanyl-D-glutamyl-meso-2,6-diaminopimeloyl-D-alanyl-D-alanine + UDP (R05032, EC 2.4.1.227). Catalysed by UDP-N-acetylglucosamine--N-acetylmuramyl-(pentapeptide) pyrophosphoryl-undecaprenol N-acetylglucosamine transferase: murG.
* UDP-N-acetyl-3-(1-carboxyvinyl)-D-glucosamine => UDP-N-acetylmuramate. UDP-N-acetylmuramate + NADP+ <=> UDP-N-acetyl-3-(1-carboxyvinyl)-D-glucosamine + NADPH + H+ (R03192, EC 1.3.1.98). Catalysed by UDP-N-acetylmuramate dehydrogenase: murB.
* D-Alanine <=> D-Alanyl-D-alanine. ATP + 2 D-Alanine <=> ADP + Orthophosphate + D-Alanyl-D-alanine (R01150, EC 6.3.2.4). Catalysed by D-alanine-D-alanine ligase: ddl (JDM601_2684).
* di-trans,poly-cis-Undecaprenyl diphosphate => di-trans,poly-cis-Undecaprenyl phosphate. di-trans,poly-cis-Undecaprenyl diphosphate + H2O <=> di-trans,poly-cis-Undecaprenyl phosphate + Orthophosphate (R05627, EC 3.6.1.27). Catalysed by undecaprenyl-diphosphatase: JDM601_1767.

Other genes on the map:
* rodA (JDM601_0018): cell division protein RodA [K03588; EC 2.4.99.28]
* ftsW (JDM601_1742): FtsW-like protein FtsW [K03588; EC 2.4.99.28]
* pbpB (JDM601_1737): penicillin-binding membrane protein PbpB [K03587; EC 3.4.16.4]
* pbpA (JDM601_0017): penicillin-binding protein PbpA [K05364]
* dacB (JDM601_2633): D-alanyl-D-alanine carboxypeptidase DacB [K07258; EC 3.4.16.4]
* dacC (JDM601_3152): penicillin-binding protein DacC [K07258; EC 3.4.16.4]
* dacB1 (JDM601_3909): D-alanyl-D-alanine carboxypeptidase DacB1 [K07259; EC 3.4.16.4, 3.4.21.-]
